Pathway: Fatty acid biosynthesis - Croceibacter atlanticus
KEGG pathway cat00061
Organism: Croceibacter atlanticus (Prokaryotes > Bacteria > Bacteroidota > Croceibacter)
Projected from a reference pathway through KEGG orthologs, so not all of it need apply to this organism.
Class: Metabolism > Lipid metabolism

[Fatty acid biosynthesis, elongation (module M00083, complete in this genome)]
(1) Acetyl-[acyl-carrier protein] + Malonyl-[acyl-carrier protein] => Acetoacetyl-[acp]. Acetyl-[acyl-carrier protein] + Malonyl-[acyl-carrier protein] <=> Acetoacetyl-[acp] + CO2 + Acyl-carrier protein (R04355, EC 2.3.1.179, 2.3.1.41). Catalysed by 3-oxoacyl-[acyl-carrier-protein] synthase I: CA2559_03880, CA2559_03905; 3-oxoacyl-[acyl-carrier-protein] synthase II: CA2559_03145.
(2) Acetoacetyl-[acp] <=> (3R)-3-Hydroxybutanoyl-[acyl-carrier protein]. (3R)-3-Hydroxybutanoyl-[acyl-carrier protein] + NADP+ <=> Acetoacetyl-[acp] + NADPH + H+ (R04533, EC 1.1.1.100). Catalysed by 3-oxoacyl-[acyl-carrier protein] reductase: CA2559_03910, CA2559_07435, CA2559_08226, CA2559_11298.
(3) (3R)-3-Hydroxybutanoyl-[acyl-carrier protein] <=> But-2-enoyl-[acyl-carrier protein]. (3R)-3-Hydroxybutanoyl-[acyl-carrier protein] <=> But-2-enoyl-[acyl-carrier protein] + H2O (R04428, EC 4.2.1.59). Catalysed by 3-hydroxyacyl-[acyl-carrier-protein] dehydratase: CA2559_03840, CA2559_10898; UDP-3-O-[3-hydroxymyristoyl] N-acetylglucosamine deacetylase / 3-hydroxyacyl-[acyl-carrier-protein] dehydratase: CA2559_08166.
(4) But-2-enoyl-[acyl-carrier protein] <=> Butyryl-[acp]. Butyryl-[acp] + NAD+ <=> But-2-enoyl-[acyl-carrier protein] + NADH + H+ (R04429, EC 1.3.1.9). Catalysed by enoyl-[acyl-carrier protein] reductase I: CA2559_09468; enoyl-[acyl-carrier protein] reductase II: CA2559_00985. Alternatively: Butyryl-[acp] + NADP+ <=> But-2-enoyl-[acyl-carrier protein] + NADPH + H+ (R04430, EC 1.3.1.10, 1.3.1.104). Catalysed by enoyl-[acyl-carrier protein] reductase I: CA2559_09468; enoyl-[acyl-carrier protein] reductase III: CA2559_10903.
(5) Butyryl-[acp] + Malonyl-[acyl-carrier protein] => 3-Oxohexanoyl-[acp]. Butyryl-[acp] + Malonyl-[acyl-carrier protein] <=> 3-Oxohexanoyl-[acp] + CO2 + Acyl-carrier protein (R04952, EC 2.3.1.179, 2.3.1.41). Catalysed by 3-oxoacyl-[acyl-carrier-protein] synthase I: CA2559_03880, CA2559_03905; 3-oxoacyl-[acyl-carrier-protein] synthase II: CA2559_03145.
(6) 3-Oxohexanoyl-[acp] <=> (3R)-3-Hydroxyhexanoyl-[acyl-carrier protein]. (3R)-3-Hydroxyhexanoyl-[acyl-carrier protein] + NADP+ <=> 3-Oxohexanoyl-[acp] + NADPH + H+ (R04953, EC 1.1.1.100). Catalysed by 3-oxoacyl-[acyl-carrier protein] reductase: CA2559_03910, CA2559_07435, CA2559_08226, CA2559_11298.
(7) (3R)-3-Hydroxyhexanoyl-[acyl-carrier protein] <=> trans-Hex-2-enoyl-[acp]. (3R)-3-Hydroxyhexanoyl-[acyl-carrier protein] <=> trans-Hex-2-enoyl-[acp] + H2O (R04954, EC 4.2.1.59). Catalysed by 3-hydroxyacyl-[acyl-carrier-protein] dehydratase: CA2559_03840, CA2559_10898; UDP-3-O-[3-hydroxymyristoyl] N-acetylglucosamine deacetylase / 3-hydroxyacyl-[acyl-carrier-protein] dehydratase: CA2559_08166.
(8) trans-Hex-2-enoyl-[acp] <=> Hexanoyl-[acp]. Hexanoyl-[acp] + NAD+ <=> trans-Hex-2-enoyl-[acp] + NADH + H+ (R04955, EC 1.3.1.9). Catalysed by enoyl-[acyl-carrier protein] reductase I: CA2559_09468; enoyl-[acyl-carrier protein] reductase II: CA2559_00985. Alternatively: Hexanoyl-[acp] + NADP+ <=> trans-Hex-2-enoyl-[acp] + NADPH + H+ (R04956, EC 1.3.1.10, 1.3.1.104). Catalysed by enoyl-[acyl-carrier protein] reductase I: CA2559_09468; enoyl-[acyl-carrier protein] reductase III: CA2559_10903.
(9) Hexanoyl-[acp] + Malonyl-[acyl-carrier protein] => 3-Oxooctanoyl-[acp]. Hexanoyl-[acp] + Malonyl-[acyl-carrier protein] <=> 3-Oxooctanoyl-[acp] + CO2 + Acyl-carrier protein (R04957, EC 2.3.1.179, 2.3.1.41). Catalysed by 3-oxoacyl-[acyl-carrier-protein] synthase I: CA2559_03880, CA2559_03905; 3-oxoacyl-[acyl-carrier-protein] synthase II: CA2559_03145.
(10) 3-Oxooctanoyl-[acp] <=> (3R)-3-Hydroxyoctanoyl-[acyl-carrier protein]. (3R)-3-Hydroxyoctanoyl-[acyl-carrier protein] + NADP+ <=> 3-Oxooctanoyl-[acp] + NADPH + H+ (R04536, EC 1.1.1.100). Catalysed by 3-oxoacyl-[acyl-carrier protein] reductase: CA2559_03910, CA2559_07435, CA2559_08226, CA2559_11298.
(11) (3R)-3-Hydroxyoctanoyl-[acyl-carrier protein] <=> trans-Oct-2-enoyl-[acp]. (3R)-3-Hydroxyoctanoyl-[acyl-carrier protein] <=> trans-Oct-2-enoyl-[acp] + H2O (R04537, EC 4.2.1.59). Catalysed by 3-hydroxyacyl-[acyl-carrier-protein] dehydratase: CA2559_03840, CA2559_10898; UDP-3-O-[3-hydroxymyristoyl] N-acetylglucosamine deacetylase / 3-hydroxyacyl-[acyl-carrier-protein] dehydratase: CA2559_08166.
(12) trans-Oct-2-enoyl-[acp] <=> Octanoyl-[acp]. Octanoyl-[acp] + NAD+ <=> trans-Oct-2-enoyl-[acp] + NADH + H+ (R04958, EC 1.3.1.9). Catalysed by enoyl-[acyl-carrier protein] reductase I: CA2559_09468; enoyl-[acyl-carrier protein] reductase II: CA2559_00985. Alternatively: Octanoyl-[acp] + NADP+ <=> trans-Oct-2-enoyl-[acp] + NADPH + H+ (R04959, EC 1.3.1.10, 1.3.1.104). Catalysed by enoyl-[acyl-carrier protein] reductase I: CA2559_09468; enoyl-[acyl-carrier protein] reductase III: CA2559_10903.
(13) Octanoyl-[acp] + Malonyl-[acyl-carrier protein] => 3-Oxodecanoyl-[acp]. Octanoyl-[acp] + Malonyl-[acyl-carrier protein] <=> 3-Oxodecanoyl-[acp] + CO2 + Acyl-carrier protein (R04960, EC 2.3.1.179, 2.3.1.41). Catalysed by 3-oxoacyl-[acyl-carrier-protein] synthase I: CA2559_03880, CA2559_03905; 3-oxoacyl-[acyl-carrier-protein] synthase II: CA2559_03145.
(14) 3-Oxodecanoyl-[acp] <=> (3R)-3-Hydroxydecanoyl-[acyl-carrier protein]. (3R)-3-Hydroxydecanoyl-[acyl-carrier protein] + NADP+ <=> 3-Oxodecanoyl-[acp] + NADPH (R04534, EC 1.1.1.100). Catalysed by 3-oxoacyl-[acyl-carrier protein] reductase: CA2559_03910, CA2559_07435, CA2559_08226, CA2559_11298.
(15) (3R)-3-Hydroxydecanoyl-[acyl-carrier protein] <=> trans-Dec-2-enoyl-[acp]. (3R)-3-Hydroxydecanoyl-[acyl-carrier protein] <=> trans-Dec-2-enoyl-[acp] + H2O (R04535, EC 4.2.1.59). Catalysed by 3-hydroxyacyl-[acyl-carrier-protein] dehydratase: CA2559_03840, CA2559_10898; UDP-3-O-[3-hydroxymyristoyl] N-acetylglucosamine deacetylase / 3-hydroxyacyl-[acyl-carrier-protein] dehydratase: CA2559_08166.
(16) trans-Dec-2-enoyl-[acp] <=> Decanoyl-[acp]. Decanoyl-[acp] + NAD+ <=> trans-Dec-2-enoyl-[acp] + NADH + H+ (R04961, EC 1.3.1.9). Catalysed by enoyl-[acyl-carrier protein] reductase I: CA2559_09468; enoyl-[acyl-carrier protein] reductase II: CA2559_00985. Alternatively: Decanoyl-[acp] + NADP+ <=> trans-Dec-2-enoyl-[acp] + NADPH + H+ (R04962, EC 1.3.1.10, 1.3.1.104). Catalysed by enoyl-[acyl-carrier protein] reductase I: CA2559_09468; enoyl-[acyl-carrier protein] reductase III: CA2559_10903.
(17) Decanoyl-[acp] + Malonyl-[acyl-carrier protein] => 3-Oxododecanoyl-[acp]. Decanoyl-[acp] + Malonyl-[acyl-carrier protein] <=> 3-Oxododecanoyl-[acp] + CO2 + Acyl-carrier protein (R04963, EC 2.3.1.179, 2.3.1.41). Catalysed by 3-oxoacyl-[acyl-carrier-protein] synthase I: CA2559_03880, CA2559_03905; 3-oxoacyl-[acyl-carrier-protein] synthase II: CA2559_03145.
(18) 3-Oxododecanoyl-[acp] <=> (3R)-3-Hydroxydodecanoyl-[acyl-carrier protein]. (3R)-3-Hydroxydodecanoyl-[acyl-carrier protein] + NADP+ <=> 3-Oxododecanoyl-[acp] + NADPH + H+ (R04964, EC 1.1.1.100). Catalysed by 3-oxoacyl-[acyl-carrier protein] reductase: CA2559_03910, CA2559_07435, CA2559_08226, CA2559_11298.
(19) (3R)-3-Hydroxydodecanoyl-[acyl-carrier protein] <=> trans-Dodec-2-enoyl-[acp]. (3R)-3-Hydroxydodecanoyl-[acyl-carrier protein] <=> trans-Dodec-2-enoyl-[acp] + H2O (R04965, EC 4.2.1.59). Catalysed by 3-hydroxyacyl-[acyl-carrier-protein] dehydratase: CA2559_03840, CA2559_10898; UDP-3-O-[3-hydroxymyristoyl] N-acetylglucosamine deacetylase / 3-hydroxyacyl-[acyl-carrier-protein] dehydratase: CA2559_08166.
(20) trans-Dodec-2-enoyl-[acp] <=> Dodecanoyl-[acyl-carrier protein]. Dodecanoyl-[acyl-carrier protein] + NAD+ <=> trans-Dodec-2-enoyl-[acp] + NADH + H+ (R04724, EC 1.3.1.9). Catalysed by enoyl-[acyl-carrier protein] reductase I: CA2559_09468; enoyl-[acyl-carrier protein] reductase II: CA2559_00985. Alternatively: Dodecanoyl-[acyl-carrier protein] + NADP+ <=> trans-Dodec-2-enoyl-[acp] + NADPH + H+ (R04725, EC 1.3.1.10, 1.3.1.104). Catalysed by enoyl-[acyl-carrier protein] reductase I: CA2559_09468; enoyl-[acyl-carrier protein] reductase III: CA2559_10903.
(21) Dodecanoyl-[acyl-carrier protein] + Malonyl-[acyl-carrier protein] => 3-Oxotetradecanoyl-[acp]. Dodecanoyl-[acyl-carrier protein] + Malonyl-[acyl-carrier protein] <=> 3-Oxotetradecanoyl-[acp] + CO2 + Acyl-carrier protein (R04726, EC 2.3.1.179, 2.3.1.41). Catalysed by 3-oxoacyl-[acyl-carrier-protein] synthase I: CA2559_03880, CA2559_03905; 3-oxoacyl-[acyl-carrier-protein] synthase II: CA2559_03145.
(22) 3-Oxotetradecanoyl-[acp] <=> (3R)-3-Hydroxytetradecanoyl-[acyl-carrier protein]. (3R)-3-Hydroxytetradecanoyl-[acyl-carrier protein] + NADP+ <=> 3-Oxotetradecanoyl-[acp] + NADPH + H+ (R04566, EC 1.1.1.100). Catalysed by 3-oxoacyl-[acyl-carrier protein] reductase: CA2559_03910, CA2559_07435, CA2559_08226, CA2559_11298.
(23) (3R)-3-Hydroxytetradecanoyl-[acyl-carrier protein] <=> trans-Tetradec-2-enoyl-[acp]. (3R)-3-Hydroxytetradecanoyl-[acyl-carrier protein] <=> trans-Tetradec-2-enoyl-[acp] + H2O (R04568, EC 4.2.1.59). Catalysed by 3-hydroxyacyl-[acyl-carrier-protein] dehydratase: CA2559_03840, CA2559_10898; UDP-3-O-[3-hydroxymyristoyl] N-acetylglucosamine deacetylase / 3-hydroxyacyl-[acyl-carrier-protein] dehydratase: CA2559_08166.
(24) trans-Tetradec-2-enoyl-[acp] <=> Tetradecanoyl-[acp]. Tetradecanoyl-[acp] + NAD+ <=> trans-Tetradec-2-enoyl-[acp] + NADH + H+ (R04966, EC 1.3.1.9). Catalysed by enoyl-[acyl-carrier protein] reductase I: CA2559_09468; enoyl-[acyl-carrier protein] reductase II: CA2559_00985. Alternatively: Tetradecanoyl-[acp] + NADP+ <=> trans-Tetradec-2-enoyl-[acp] + NADPH + H+ (R04967, EC 1.3.1.10, 1.3.1.104). Catalysed by enoyl-[acyl-carrier protein] reductase I: CA2559_09468; enoyl-[acyl-carrier protein] reductase III: CA2559_10903.
(25) Tetradecanoyl-[acp] + Malonyl-[acyl-carrier protein] => 3-Oxohexadecanoyl-[acp]. Tetradecanoyl-[acp] + Malonyl-[acyl-carrier protein] <=> 3-Oxohexadecanoyl-[acp] + CO2 + Acyl-carrier protein (R04968, EC 2.3.1.179, 2.3.1.41). Catalysed by 3-oxoacyl-[acyl-carrier-protein] synthase I: CA2559_03880, CA2559_03905; 3-oxoacyl-[acyl-carrier-protein] synthase II: CA2559_03145.
(26) 3-Oxohexadecanoyl-[acp] <=> (3R)-3-Hydroxypalmitoyl-[acyl-carrier protein]. (3R)-3-Hydroxypalmitoyl-[acyl-carrier protein] + NADP+ <=> 3-Oxohexadecanoyl-[acp] + NADPH + H+ (R04543, EC 1.1.1.100). Catalysed by 3-oxoacyl-[acyl-carrier protein] reductase: CA2559_03910, CA2559_07435, CA2559_08226, CA2559_11298.
(27) (3R)-3-Hydroxypalmitoyl-[acyl-carrier protein] <=> trans-Hexadec-2-enoyl-[acp]. (3R)-3-Hydroxypalmitoyl-[acyl-carrier protein] <=> trans-Hexadec-2-enoyl-[acp] + H2O (R04544, EC 4.2.1.59). Catalysed by 3-hydroxyacyl-[acyl-carrier-protein] dehydratase: CA2559_03840, CA2559_10898; UDP-3-O-[3-hydroxymyristoyl] N-acetylglucosamine deacetylase / 3-hydroxyacyl-[acyl-carrier-protein] dehydratase: CA2559_08166.
(28) trans-Hexadec-2-enoyl-[acp] <=> Hexadecanoyl-[acp]. Hexadecanoyl-[acp] + NAD+ <=> trans-Hexadec-2-enoyl-[acp] + NADH + H+ (R04969, EC 1.3.1.9). Catalysed by enoyl-[acyl-carrier protein] reductase I: CA2559_09468; enoyl-[acyl-carrier protein] reductase II: CA2559_00985. Alternatively: Hexadecanoyl-[acp] + NADP+ <=> trans-Hexadec-2-enoyl-[acp] + NADPH + H+ (R04970, EC 1.3.1.10, 1.3.1.104). Catalysed by enoyl-[acyl-carrier protein] reductase I: CA2559_09468; enoyl-[acyl-carrier protein] reductase III: CA2559_10903.

[Fatty acid biosynthesis, initiation (module M00082, complete in this genome)]
(1) Acetyl-CoA <=> Malonyl-CoA. ATP + Acetyl-CoA + HCO3- <=> ADP + Orthophosphate + Malonyl-CoA (R00742, EC 6.4.1.2). Catalysed by acetyl-CoA carboxylase, biotin carboxylase subunit: CA2559_02355; acetyl-CoA carboxylase carboxyl transferase subunit alpha: CA2559_00850; acetyl-CoA carboxylase carboxyl transferase subunit beta: CA2559_12273; acetyl-CoA carboxylase biotin carboxyl carrier protein: CA2559_02350.
(2) Malonyl-CoA => Malonyl-[acyl-carrier protein]. Malonyl-CoA + Acyl-carrier protein <=> CoA + Malonyl-[acyl-carrier protein] (R01626, EC 2.3.1.39). Catalysed by [acyl-carrier-protein] S-malonyltransferase: CA2559_13358.
(3) From the substrate of step 1: Acetyl-CoA => Acetyl-[acyl-carrier protein]. Reaction R01624. No gene is listed for this step.
(4) Acetyl-[acyl-carrier protein] + Malonyl-[acyl-carrier protein] => Acetoacetyl-[acp]. Reaction R04355 (CA2559_03880, CA2559_03905, CA2559_03145), as in step 1 of module M00083.
  Alternative to steps 3-4: Acetyl-CoA + Malonyl-[acyl-carrier protein] => Acetoacetyl-[acp]. Acetyl-CoA + Malonyl-[acyl-carrier protein] <=> Acetoacetyl-[acp] + CoA + CO2 (R10707, EC 2.3.1.180). Catalysed by 3-oxoacyl-[acyl-carrier-protein] synthase III: CA2559_02345, CA2559_07545, CA2559_07645.

[Further reactions]
  Hexadecanoic acid => Palmitoyl-CoA. ATP + Hexadecanoic acid + CoA <=> AMP + Palmitoyl-CoA + Diphosphate (R01280, EC 6.2.1.3). Catalysed by long-chain-fatty-acid---CoA ligase: CA2559_06190.
  Acyl-[acyl-carrier protein] + Malonyl-[acyl-carrier protein] => 3-Oxoacyl-[acyl-carrier protein]. Acyl-[acyl-carrier protein] + Malonyl-[acyl-carrier protein] <=> 3-Oxoacyl-[acyl-carrier protein] + CO2 + Acyl-carrier protein (R02768, EC 2.3.1.179, 2.3.1.41). Catalysed by 3-oxoacyl-[acyl-carrier-protein] synthase I: CA2559_03880, CA2559_03905; 3-oxoacyl-[acyl-carrier-protein] synthase II: CA2559_03145.
  3-Oxoacyl-[acyl-carrier protein] <=> (3R)-3-Hydroxyacyl-[acyl-carrier protein]. (3R)-3-Hydroxyacyl-[acyl-carrier protein] + NADP+ <=> 3-Oxoacyl-[acyl-carrier protein] + NADPH + H+ (R02767, EC 1.1.1.100). Catalysed by 3-oxoacyl-[acyl-carrier protein] reductase: CA2559_03910, CA2559_07435, CA2559_08226, CA2559_11298.
  (3R)-3-Hydroxyacyl-[acyl-carrier protein] <=> trans-2,3-Dehydroacyl-[acyl-carrier protein]. (3R)-3-Hydroxyacyl-[acyl-carrier protein] <=> trans-2,3-Dehydroacyl-[acyl-carrier protein] + H2O (R10208, EC 4.2.1.59). Catalysed by 3-hydroxyacyl-[acyl-carrier-protein] dehydratase: CA2559_03840, CA2559_10898; UDP-3-O-[3-hydroxymyristoyl] N-acetylglucosamine deacetylase / 3-hydroxyacyl-[acyl-carrier-protein] dehydratase: CA2559_08166.
  trans-2,3-Dehydroacyl-[acyl-carrier protein] <=> Acyl-[acyl-carrier protein]. Acyl-[acyl-carrier protein] + NAD+ <=> trans-2,3-Dehydroacyl-[acyl-carrier protein] + NADH + H+ (R01403, EC 1.3.1.9). Catalysed by enoyl-[acyl-carrier protein] reductase I: CA2559_09468; enoyl-[acyl-carrier protein] reductase II: CA2559_00985.
  trans-2,3-Dehydroacyl-[acyl-carrier protein] <=> Acyl-[acyl-carrier protein]. Acyl-[acyl-carrier protein] + NADP+ <=> trans-2,3-Dehydroacyl-[acyl-carrier protein] + NADPH + H+ (R01404, EC 1.3.1.10, 1.3.1.104). Catalysed by enoyl-[acyl-carrier protein] reductase I: CA2559_09468; enoyl-[acyl-carrier protein] reductase III: CA2559_10903.
  Hexadecanoyl-[acp] + Malonyl-[acyl-carrier protein] => 3-Oxostearoyl-[acp]. Hexadecanoyl-[acp] + Malonyl-[acyl-carrier protein] <=> 3-Oxostearoyl-[acp] + Acyl-carrier protein + CO2 (R07762, EC 2.3.1.179, 2.3.1.41). Catalysed by 3-oxoacyl-[acyl-carrier-protein] synthase I: CA2559_03880, CA2559_03905; 3-oxoacyl-[acyl-carrier-protein] synthase II: CA2559_03145.
  3-Oxostearoyl-[acp] <=> (3R)-3-Hydroxyoctadecanoyl-[acyl-carrier protein]. 3-Oxostearoyl-[acp] + NADPH + H+ <=> (3R)-3-Hydroxyoctadecanoyl-[acyl-carrier protein] + NADP+ (R07763, EC 1.1.1.100). Catalysed by 3-oxoacyl-[acyl-carrier protein] reductase: CA2559_03910, CA2559_07435, CA2559_08226, CA2559_11298.
  (3R)-3-Hydroxyoctadecanoyl-[acyl-carrier protein] <=> (2E)-Octadecenoyl-[acp]. (3R)-3-Hydroxyoctadecanoyl-[acyl-carrier protein] <=> (2E)-Octadecenoyl-[acp] + H2O (R07764, EC 2.3.1.-, 4.2.1.-). Catalysed by 3-hydroxyacyl-[acyl-carrier-protein] dehydratase: CA2559_03840, CA2559_10898.
  (2E)-Octadecenoyl-[acp] <=> Octadecanoyl-[acyl-carrier protein]. (2E)-Octadecenoyl-[acp] + NADH + H+ <=> Octadecanoyl-[acyl-carrier protein] + NAD+ (R07765, EC 1.3.1.9). Catalysed by enoyl-[acyl-carrier protein] reductase I: CA2559_09468; enoyl-[acyl-carrier protein] reductase II: CA2559_00985.
  Octadecanoyl-[acyl-carrier protein] => Oleoyl-[acyl-carrier protein]. Octadecanoyl-[acyl-carrier protein] + 2 Reduced ferredoxin + Oxygen + 2 H+ <=> Oleoyl-[acyl-carrier protein] + 2 Oxidized ferredoxin + 2 H2O (R03370, EC 1.14.19.2). Catalysed by acyl-[acyl-carrier protein] desaturase: CA2559_03705.
  Hexadecanoyl-[acp] => Hexadecenoyl-[acyl-carrier protein]. Hexadecanoyl-[acp] + 2 Reduced ferredoxin + Oxygen + 2 H+ <=> Hexadecenoyl-[acyl-carrier protein] + 2 Oxidized ferredoxin + 2 H2O (R08161, EC 1.14.19.2). Catalysed by acyl-[acyl-carrier protein] desaturase: CA2559_03705.
  Long-chain fatty acid => Long-chain acyl-CoA. ATP + Long-chain fatty acid + CoA <=> AMP + Diphosphate + Long-chain acyl-CoA (R00390, EC 6.2.1.3). Catalysed by long-chain-fatty-acid---CoA ligase: CA2559_06190.

[Other genes on the map]
  CA2559_03150: acyl carrier protein [K02078]
  CA2559_03870: acyl-carrier protein-like protein [K02078]
  CA2559_03900: acyl carrier protein [K02078]
  CA2559_10888: acyl carrier protein [K02078]

[Modules complete in this genome]
  beta-Oxidation, acyl-CoA synthesis (M00086)
  Fatty acid biosynthesis, initiation (M00082)
  Fatty acid biosynthesis, elongation (M00083)
